Pathway: Renal cell carcinoma - Gorilla gorilla gorilla (western lowland gorilla)
KEGG pathway ggo05211
Organism: Gorilla gorilla gorilla (western lowland gorilla) (Eukaryotes > Animals > Mammals > Primates)
The steps and any description are KEGG's general ones. This genome's genes are matched to them by orthology.
Class: Human Diseases > Cancer: specific types

Interactions and regulation (reference wiring, genes placed by orthology):
- Key: -> activation, -| inhibition, => induced expression, =| repressed expression, --- binding, -+- dissociation, ..> indirect effect, -/- lost interaction, ... state change.
- CREBBP/EP300 --- HIF1A/EPAS1
- HIF1A/EPAS1 => SLC2A1; VEGFA; TGFB1/TGFB2/TGFB3; PDGFB; TGFA
- EGLN2/EGLN1/EGLN3 -> HIF1A/EPAS1
- ARNT/ARNT2 --- HIF1A/EPAS1
- HGF -> MET
- MET -> GAB1 (phosphorylation)
- MET -> GRB2
- GRB2 -> SOS1/SOS2
- GAB1 -> PIK3CA group (PIK3CA, PIK3CD, PIK3CB, PIK3R3, PIK3R1, PIK3R2); CRKL/CRK; PTPN11; GRB2
- PTPN11 ..> MAPK3/MAPK1
- MAPK3/MAPK1 -> ETS1; JUN (phosphorylation)
- CRKL/CRK -> RAPGEF1
- RAPGEF1 -> RAP1A/RAP1B
- PIK3CA group ..> AKT2/AKT3/AKT1
- AKT2/AKT3/AKT1 -| BAD
- BRAF/RAF1/ARAF -> MAP2K1/MAP2K2 (phosphorylation)
- MAP2K1/MAP2K2 -> MAPK3/MAPK1 (phosphorylation)
- RAC1 -> PAK1 group (PAK1, PAK2, PAK3, PAK4, PAK5, PAK6)
- CDC42/101128843 [CDC42] -> PAK1 group
- Fumarate -| EGLN2/EGLN1/EGLN3

Genes:
- PIK3CA (101143811): phosphatidylinositol 4,5-bisphosphate 3-kinase catalytic subunit alpha isoform [K00922; EC 2.7.1.153]
- PIK3CD (101146434): phosphatidylinositol 4,5-bisphosphate 3-kinase catalytic subunit delta isoform isoform X1 [K00922; EC 2.7.1.153]
- PIK3CB (101152123): phosphatidylinositol 4,5-bisphosphate 3-kinase catalytic subunit beta isoform [K00922; EC 2.7.1.153]
- FH (101127444): fumarate hydratase, mitochondrial [K01679; EC 4.2.1.2]
- BAD (101151128): bcl2-associated agonist of cell death [K02158]
- PIK3R3 (101129336): phosphatidylinositol 3-kinase regulatory subunit gamma isoform X1 [K02649]
- PIK3R1 (101130978): phosphatidylinositol 3-kinase regulatory subunit alpha isoform X2 [K02649]
- PIK3R2 (101135298): phosphatidylinositol 3-kinase regulatory subunit beta [K02649]
- ETS1 (101146471): protein C-ets-1 isoform X2 [K02678]
- HRAS (101136425): GTPase HRas isoform X1 [K02833]
- SOS1 (101130824): son of sevenless homolog 1 isoform X1 [K03099]
- SOS2 (101137539): son of sevenless homolog 2 [K03099]
- RBX1 (101151577): E3 ubiquitin-protein ligase RBX1 [K03868; EC 2.3.2.32]
- CUL2 (101152077): cullin-2 isoform X1 [K03870]
- VHL (101149351): von Hippel-Lindau disease tumor suppressor isoform X1 [K03871]
- 101125987: elongin-C-like [K03872]
- ELOC (101127150): elongin-C isoform X1 [K03872]
- 101139242: elongin-C-like [K03872]
- 101141508: elongin-C-like [K03872]
- 101152199: LOW QUALITY PROTEIN: elongin-C-like [K03872]
- 101124898: elongin-B-like [K03873]
- ELOB (101148160): elongin-B isoform X2 [K03873]
- RAP1A (101125618): ras-related protein Rap-1A [K04353]
- GRB2 (101133976): growth factor receptor-bound protein 2 [K04364]
- BRAF (101145098): serine/threonine-protein kinase B-raf isoform X1 [K04365; EC 2.7.11.1]
- RAF1 (101136454): RAF proto-oncogene serine/threonine-protein kinase isoform X3 [K04366; EC 2.7.11.1]
- MAP2K1 (101132391): dual specificity mitogen-activated protein kinase kinase 1 isoform X1 [K04368; EC 2.7.12.2]
- MAP2K2 (101126885): dual specificity mitogen-activated protein kinase kinase 2 [K04369; EC 2.7.12.2]
- MAPK3 (101135988): LOW QUALITY PROTEIN: mitogen-activated protein kinase 3 [K04371; EC 2.7.11.24]
- MAPK1 (101140164): mitogen-activated protein kinase 1 [K04371; EC 2.7.11.24]
- RAC1 (101135430): ras-related C3 botulinum toxin substrate 1 [K04392]
- CDC42 (101124029): cell division control protein 42 homolog isoform X1 [K04393]
- 101128843: cell division control protein 42 homolog [K04393]
- PAK1 (101138276): serine/threonine-protein kinase PAK 1 isoform X1 [K04409; EC 2.7.11.1]
- PAK2 (101130725): serine/threonine-protein kinase PAK 2 [K04410; EC 2.7.11.1]
- CRKL (101127403): crk-like protein [K04438]
- CRK (101154185): adapter molecule crk isoform X1 [K04438]
- JUN (101145729): transcription factor AP-1 [K04448]
- AKT2 (101137723): RAC-beta serine/threonine-protein kinase isoform X1 [K04456; EC 2.7.11.1]
- AKT3 (101138019): RAC-gamma serine/threonine-protein kinase [K04456; EC 2.7.11.1]
- AKT1 (129526696): RAC-alpha serine/threonine-protein kinase [K04456; EC 2.7.11.1]
- CREBBP (101144808): CREB-binding protein isoform X1 [K04498; EC 2.3.1.48]
- EP300 (101153383): histone acetyltransferase p300 isoform X2 [K04498; EC 2.3.1.48]
- MET (101127399): hepatocyte growth factor receptor isoform X2 [K05099; EC 2.7.10.1]
- VEGFA (101131949): vascular endothelial growth factor [K05448]
- HGF (101127877): hepatocyte growth factor isoform X1 [K05460]
- PAK3 (101141425): serine/threonine-protein kinase PAK 3 isoform X1 [K05733; EC 2.7.11.1]
- PAK4 (101127864): serine/threonine-protein kinase PAK 4 isoform X1 [K05734; EC 2.7.11.1]
- PAK6 (101140999): serine/threonine-protein kinase PAK 6 [K05735; EC 2.7.11.1]
- PAK5 (101124352): serine/threonine-protein kinase PAK 5 [K05736; EC 2.7.11.1]
- RAPGEF1 (101140063): rap guanine nucleotide exchange factor 1 isoform X1 [K06277]
- CDKN1A (101126640): cyclin-dependent kinase inhibitor 1 isoform X1 [K06625]
- PTPN11 (101133729): tyrosine-protein phosphatase non-receptor type 11 isoform X1 [K07293; EC 3.1.3.48]
- SLC2A1 (101145851): solute carrier family 2, facilitated glucose transporter member 1 [K07299]
- KRAS (101144039): GTPase KRas isoform X1 [K07827]
- NRAS (101146562): GTPase NRas [K07828]
- RAP1B (101125880): ras-related protein Rap-1b isoform X1 [K07836]
- HIF1A (101136350): hypoxia-inducible factor 1-alpha isoform X1 [K08268]
- TGFA (101140326): protransforming growth factor alpha isoform X1 [K08774]
- ARAF (101134493): serine/threonine-protein kinase A-Raf [K08845; EC 2.7.11.1]
- EPAS1 (109025170): endothelial PAS domain-containing protein 1 isoform X2 [K09095]
- ARNT (101144887): aryl hydrocarbon receptor nuclear translocator isoform X1 [K09097]
- TFE3 (101125478): transcription factor E3 isoform X1 [K09105]
- EGLN2 (101145572): egl nine homolog 2 [K09592; EC 1.14.11.29]
- EGLN1 (101147171): egl nine homolog 1 isoform X1 [K09592; EC 1.14.11.29]
- EGLN3 (101150306): egl nine homolog 3 [K09592; EC 1.14.11.29]
- GAB1 (101147447): GRB2-associated-binding protein 1 isoform X2 [K09593]
- FLCN (101136366): folliculin [K09594]
- PRCC (101153885): proline-rich protein PRCC isoform X3 [K13105]
- TGFB1 (101124474): transforming growth factor beta-1 proprotein isoform X2 [K13375]
- TGFB2 (101125504): transforming growth factor beta-2 proprotein isoform X2 [K13376]
- TGFB3 (101133741): transforming growth factor beta-3 proprotein [K13377]
- ARNT2 (101128323): aryl hydrocarbon receptor nuclear translocator 2 isoform X1 [K15589]
- PDGFB (101138492): platelet-derived growth factor subunit [K17386]
